A KEGG organism pathway
Organism: Desulfonema limicola (Prokaryotes > Bacteria > Thermodesulfobacteriota > Desulfonema)
Derived from the reference map by orthology, which does not show that the pathway is active here.

Reaction sequence 1 (genes listed for only part of it)
1. Glycine + NAD+ => ADP-5-ethyl-4-methylthiazole-2-carboxylate. NAD+ + Glycine + Hydrogen sulfide <=> Nicotinamide + ADP-5-ethyl-4-methylthiazole-2-carboxylate + 3 H2O (R12026, EC 2.4.2.59). Catalysed by sulfide-dependent adenosine diphosphate thiazole synthase: thiG (dnl_00920).
2. ADP-5-ethyl-4-methylthiazole-2-carboxylate => 2-(2-Carboxy-4-methylthiazol-5-yl)ethyl phosphate. Reaction R10711. No gene is listed for this step.
3. New starting compound: Aminoimidazole ribotide => 4-Amino-2-methyl-5-(phosphooxymethyl)pyrimidine. Aminoimidazole ribotide + S-Adenosyl-L-methionine <=> 4-Amino-2-methyl-5-(phosphooxymethyl)pyrimidine + 5'-Deoxyadenosine + L-Methionine + Formate + CO (R03472, EC 4.1.99.17). Catalysed by phosphomethylpyrimidine synthase: thiC1 (dnl_00930).
4. 4-Amino-2-methyl-5-(phosphooxymethyl)pyrimidine => 4-Amino-5-hydroxymethyl-2-methylpyrimidine diphosphate. ATP + 4-Amino-2-methyl-5-(phosphooxymethyl)pyrimidine <=> ADP + 4-Amino-5-hydroxymethyl-2-methylpyrimidine diphosphate (R04509, EC 2.7.4.7). Catalysed by hydroxymethylpyrimidine/phosphomethylpyrimidine kinase: thiD (dnl_00940).
5. 4-Amino-5-hydroxymethyl-2-methylpyrimidine diphosphate + 2-(2-Carboxy-4-methylthiazol-5-yl)ethyl phosphate => Thiamin monophosphate. 4-Amino-5-hydroxymethyl-2-methylpyrimidine diphosphate + 2-(2-Carboxy-4-methylthiazol-5-yl)ethyl phosphate <=> Thiamin monophosphate + Diphosphate + CO2 (R10712, EC 2.5.1.3). Catalysed by thiamine-phosphate pyrophosphorylase: thiE (dnl_52630).
6. Thiamin monophosphate => Thiamin diphosphate. Reaction R00617. No gene is listed for this step.

Reaction sequence 2 (genes listed for only part of it)
1. 5-(2-Hydroxyethyl)-4-methylthiazole => 4-Methyl-5-(2-phosphooxyethyl)thiazole. Reaction R04448. No gene is listed for this step.
2. New starting compound: 4-Amino-5-hydroxymethyl-2-methylpyrimidine => 4-Amino-2-methyl-5-(phosphooxymethyl)pyrimidine. ATP + 4-Amino-5-hydroxymethyl-2-methylpyrimidine <=> ADP + 4-Amino-2-methyl-5-(phosphooxymethyl)pyrimidine (R03471, EC 2.7.1.49). Catalysed by hydroxymethylpyrimidine/phosphomethylpyrimidine kinase: thiD.
3. 4-Amino-2-methyl-5-(phosphooxymethyl)pyrimidine => 4-Amino-5-hydroxymethyl-2-methylpyrimidine diphosphate. Reaction R04509 (thiD), as in step 4 of reaction sequence 1.
4. 4-Amino-5-hydroxymethyl-2-methylpyrimidine diphosphate + 4-Methyl-5-(2-phosphooxyethyl)thiazole => Thiamin monophosphate. 4-Amino-5-hydroxymethyl-2-methylpyrimidine diphosphate + 4-Methyl-5-(2-phosphooxyethyl)thiazole <=> Diphosphate + Thiamin monophosphate (R03223, EC 2.5.1.3). Catalysed by thiamine-phosphate pyrophosphorylase: thiE.

Further reactions
  Thiamin monophosphate => Thiamine. Thiamin monophosphate + H2O <=> Thiamine + Orthophosphate (R02135, EC 3.1.3.1, 3.1.3.100). Catalysed by alkaline phosphatase: phoB (dnl_11760); ribosome biogenesis GTPase / thiamine phosphate phosphatase: rsgA (dnl_34780).
  Thiamine => Thiamin diphosphate. ATP + Thiamine <=> AMP + Thiamin diphosphate (R00619, EC 2.7.6.2). Catalysed by thiamine pyrophosphokinase: dnl_47060.
  Thiamin diphosphate => Thiamin monophosphate. Thiamin diphosphate + H2O <=> Thiamin monophosphate + Orthophosphate (R00615, EC 3.6.1.-). Catalysed by ribosome biogenesis GTPase / thiamine phosphate phosphatase: rsgA.
  Thiamin diphosphate => Thiamin triphosphate. Thiamin diphosphate + ADP <=> Thiamin triphosphate + AMP (R11319, EC 2.7.4.3). Catalysed by adenylate kinase: adk (dnl_48830).
  D-Glyceraldehyde 3-phosphate + Pyruvate => 1-Deoxy-D-xylulose 5-phosphate. Pyruvate + D-Glyceraldehyde 3-phosphate <=> 1-Deoxy-D-xylulose 5-phosphate + CO2 (R05636, EC 2.2.1.7). Catalysed by 1-deoxy-D-xylulose-5-phosphate synthase: dxs (dnl_27300).
  [Enzyme]-cysteine + L-Cysteine => [Enzyme]-S-sulfanylcysteine. [Enzyme]-cysteine + L-Cysteine <=> [Enzyme]-S-sulfanylcysteine + L-Alanine (R07460, EC 2.8.1.7). Catalysed by cysteine desulfurase: nifS (dnl_18730).

This pathway is Thiamine metabolism - Desulfonema limicola.
KEGG pathway dli00730
Class: Metabolism > Metabolism of cofactors and vitamins
